One subsystem of AGORA2 Eggerthella lenta 14A, a genome-scale metabolic model of Eggerthella lenta 14A, version 2.01: 14 reactions and 36 genes.

reaction | equation | compartment | EC | gene rule | PMID
N-acetylmannosamine 6-phosphate epimerase | N-acetyl-D-mannosamine 6-phosphate(2-) <=> N-acetyl-D-glucosamine 6-phosphate(2-) | cytosol | 5.1.3.9 | Eggerthella_lenta_14A.CDS.1510 or Eggerthella_lenta_14A.CDS.1510_CDS | -
N-Acetylglucosamine-6-Phosphate Deacetylase | N-acetyl-D-glucosamine 6-phosphate(2-) + Water => Acetate + D-Glucosamine 6-phosphate | cytosol | 3.5.1.25 | Eggerthella_lenta_14A.CDS.1508_CDS or Eggerthella_lenta_14A.CDS.1508 | -
Glucosamine-6-Phosphate Deaminase | D-Glucosamine 6-phosphate + Water => D-Fructose 6-phosphate + Ammonium | cytosol | 3.5.99.6 | Eggerthella_lenta_14A.CDS.1507 or Eggerthella_lenta_14A.CDS.1507_CDS | -
Glutamine-Fructose-6-Phosphate Transaminase | D-Fructose 6-phosphate + L-glutamine => D-Glucosamine 6-phosphate + L-glutamate | cytosol | 2.6.1.16 | (Eggerthella_lenta_14A.CDS.2552 or Eggerthella_lenta_14A.CDS.2552_CDS) or (Eggerthella_lenta_14A.CDS.18 or Eggerthella_lenta_14A.CDS.18_CDS) | -
UDPglucosamine 4-epimerase | UDP-glucosamine <=> UDP-galactosamine | cytosol | - | Eggerthella_lenta_14A.CDS.3450 or Eggerthella_lenta_14A.CDS.3450_CDS | -
UDP-N-Acetylglucosamine Diphosphorylase | N-Acetyl-D-glucosamine 1-phosphate + proton + UTP => Diphosphate + UDP-N-acetyl-alpha-D-glucosamine(2-) | cytosol | 2.7.7.23 | (Eggerthella_lenta_14A.CDS.1246_CDS or Eggerthella_lenta_14A.CDS.1246) and (Eggerthella_lenta_14A.CDS.1246 or Eggerthella_lenta_14A.CDS.1246_CDS) | -
UDP-N-acetylglucosamine 2-epimerase | UDP-N-acetyl-alpha-D-glucosamine(2-) <=> UDP-N-acetyl-D-mannosamine | cytosol | 5.1.3.14 | Eggerthella_lenta_14A.CDS.3488_CDS or Eggerthella_lenta_14A.CDS.3116_CDS or Eggerthella_lenta_14A.CDS.3488 or Eggerthella_lenta_14A.CDS.3116 | -
beta-1,4-N-acetylmannosaminyltransferase | UDP-N-acetyl-D-mannosamine + Undecaprenyl diphospho N-acetyl-glucosamine <=> N-Acetyl-beta-D-mannosaminyl-1,4-N-acetyl-D- glucosaminyldiphosphoundecaprenol + proton + UDP | cytosol | 2.4.1.187 | Eggerthella_lenta_14A.CDS.3489 or Eggerthella_lenta_14A.CDS.3489_CDS | -
UDP-N-acetyl-D-glucosamine 2-epimerase (Hydrolysis) | Water + UDP-N-acetyl-alpha-D-glucosamine(2-) <=> N-acetyl-D-mannosamine + proton + UDP | cytosol | 3.2.1.183, 5.1.3.14, 5.1.3.7 | Eggerthella_lenta_14A.CDS.3116_CDS or Eggerthella_lenta_14A.CDS.3488_CDS or Eggerthella_lenta_14A.CDS.3488 or Eggerthella_lenta_14A.CDS.3116 | -
N-acetylneuraminate synthase | N-acetyl-D-mannosamine + Water + Phosphoenolpyruvate => N-acetylneuraminate + hydrogenphosphate | cytosol | 2.5.1.56, 4.1.3.19 | Eggerthella_lenta_14A.CDS.789_CDS or Eggerthella_lenta_14A.CDS.3474 or Eggerthella_lenta_14A.CDS.1095 or Eggerthella_lenta_14A.CDS.3474_CDS or Eggerthella_lenta_14A.CDS.1095_CDS or Eggerthella_lenta_14A.CDS.789 | -
CMP Sialic Acid Synthase | N-acetylneuraminate + CTP => CMP-N-acetyl-beta-neuraminate(2-) + Diphosphate | cytosol | 2.7.7.43 | Eggerthella_lenta_14A.CDS.790_CDS or Eggerthella_lenta_14A.CDS.3471 or Eggerthella_lenta_14A.CDS.1094_CDS or Eggerthella_lenta_14A.CDS.790 or Eggerthella_lenta_14A.CDS.1094 or Eggerthella_lenta_14A.CDS.3471_CDS | -
UDP-N-Acetylglucosamine 4-Epimerase | UDP-N-acetyl-alpha-D-glucosamine(2-) <=> UDP-N-acetyl-D-galactosamine(2-) | cytosol | 5.1.3.7 | Eggerthella_lenta_14A.CDS.3450_CDS or Eggerthella_lenta_14A.CDS.3450 | -
UDP-N-acetylglucosamine 1-carboxyvinyltransferase (EC 2.5.1.7) | Phosphoenolpyruvate + UDP-N-acetyl-alpha-D-glucosamine(2-) <=> hydrogenphosphate + UDP-N-acetyl-3-O-(1-carboxyvinyl)-D-glucosamine | cytosol | 2.5.1.7 | Eggerthella_lenta_14A.CDS.2614_CDS or Eggerthella_lenta_14A.CDS.2614 | -
UDPgalactopyranose mutase | UDP-D-galactose(2-) => UDP-D-galacto-1,4-furanose | cytosol | 5.4.99.9 | Eggerthella_lenta_14A.CDS.1693 or Eggerthella_lenta_14A.CDS.1693_CDS | -

Subsystem: Aminosugar metabolism